Glycerol degradation via glycerol kinase pathway in Penicillium oxalicum 114-2

Class: Polyol metabolism. Proteins placed by automatic annotation (unreviewed entries).

Other members. Genes: PDE_08993 (S7ZYY8), PDE_08454 (S8BEK5)
